# Fatty acid biosynthesis - Mugil cephalus (flathead mullet)
KEGG pathway mcep00061
Organism: Mugil cephalus (flathead mullet) (Eukaryotes > Animals > Fishes > other Teleostei)
Derived from the reference map by orthology, which does not show that the pathway is active here.
Class: Metabolism > Lipid metabolism

## Fatty acid biosynthesis, elongation (module M00083, complete in this genome)
(1) Acetyl-[acyl-carrier protein] + Malonyl-[acyl-carrier protein] => Acetoacetyl-[acp]. Acetyl-[acyl-carrier protein] + Malonyl-[acyl-carrier protein] <=> Acetoacetyl-[acp] + CO2 + Acyl-carrier protein (R04355, EC 2.3.1.179, 2.3.1.85). Catalysed by fatty acid synthase, animal type: fasn (125022634); 3-oxoacyl-[acyl-carrier-protein] synthase II: 125019464, 125019465.
(2) Acetoacetyl-[acp] <=> (3R)-3-Hydroxybutanoyl-[acyl-carrier protein]. (3R)-3-Hydroxybutanoyl-[acyl-carrier protein] + NADP+ <=> Acetoacetyl-[acp] + NADPH + H+ (R04533, EC 2.3.1.85, 1.1.1.-). Catalysed by fatty acid synthase, animal type: fasn; carbonyl reductase 4 / 3-oxoacyl-[acyl-carrier protein] reductase beta subunit: cbr4 (125009471).
(3) (3R)-3-Hydroxybutanoyl-[acyl-carrier protein] <=> But-2-enoyl-[acyl-carrier protein]. (3R)-3-Hydroxybutanoyl-[acyl-carrier protein] <=> But-2-enoyl-[acyl-carrier protein] + H2O (R04428, EC 2.3.1.85, 4.2.1.-). Catalysed by fatty acid synthase, animal type: fasn; 3-hydroxyacyl-thioester dehydratase, animal type: rpp14 (125007330).
(4) But-2-enoyl-[acyl-carrier protein] <=> Butyryl-[acp]. Butyryl-[acp] + NADP+ <=> But-2-enoyl-[acyl-carrier protein] + NADPH + H+ (R04430, EC 2.3.1.85, 1.3.1.-). Catalysed by fatty acid synthase, animal type: fasn; mitochondrial enoyl-[acyl-carrier protein] reductase / trans-2-enoyl-CoA reductase: mecr (125016150).
(5) Butyryl-[acp] + Malonyl-[acyl-carrier protein] => 3-Oxohexanoyl-[acp]. Butyryl-[acp] + Malonyl-[acyl-carrier protein] <=> 3-Oxohexanoyl-[acp] + CO2 + Acyl-carrier protein (R04952, EC 2.3.1.179, 2.3.1.85). Catalysed by fatty acid synthase, animal type: fasn; 3-oxoacyl-[acyl-carrier-protein] synthase II: 125019464, 125019465.
(6) 3-Oxohexanoyl-[acp] <=> (3R)-3-Hydroxyhexanoyl-[acyl-carrier protein]. (3R)-3-Hydroxyhexanoyl-[acyl-carrier protein] + NADP+ <=> 3-Oxohexanoyl-[acp] + NADPH + H+ (R04953, EC 2.3.1.85, 1.1.1.-). Catalysed by fatty acid synthase, animal type: fasn; carbonyl reductase 4 / 3-oxoacyl-[acyl-carrier protein] reductase beta subunit: cbr4.
(7) (3R)-3-Hydroxyhexanoyl-[acyl-carrier protein] <=> trans-Hex-2-enoyl-[acp]. (3R)-3-Hydroxyhexanoyl-[acyl-carrier protein] <=> trans-Hex-2-enoyl-[acp] + H2O (R04954, EC 2.3.1.85, 4.2.1.-). Catalysed by fatty acid synthase, animal type: fasn; 3-hydroxyacyl-thioester dehydratase, animal type: rpp14.
(8) trans-Hex-2-enoyl-[acp] <=> Hexanoyl-[acp]. Hexanoyl-[acp] + NADP+ <=> trans-Hex-2-enoyl-[acp] + NADPH + H+ (R04956, EC 2.3.1.85, 1.3.1.-). Catalysed by fatty acid synthase, animal type: fasn; mitochondrial enoyl-[acyl-carrier protein] reductase / trans-2-enoyl-CoA reductase: mecr.
(9) Hexanoyl-[acp] + Malonyl-[acyl-carrier protein] => 3-Oxooctanoyl-[acp]. Hexanoyl-[acp] + Malonyl-[acyl-carrier protein] <=> 3-Oxooctanoyl-[acp] + CO2 + Acyl-carrier protein (R04957, EC 2.3.1.179, 2.3.1.85). Catalysed by fatty acid synthase, animal type: fasn; 3-oxoacyl-[acyl-carrier-protein] synthase II: 125019464, 125019465.
(10) 3-Oxooctanoyl-[acp] <=> (3R)-3-Hydroxyoctanoyl-[acyl-carrier protein]. (3R)-3-Hydroxyoctanoyl-[acyl-carrier protein] + NADP+ <=> 3-Oxooctanoyl-[acp] + NADPH + H+ (R04536, EC 2.3.1.85, 1.1.1.-). Catalysed by fatty acid synthase, animal type: fasn; carbonyl reductase 4 / 3-oxoacyl-[acyl-carrier protein] reductase beta subunit: cbr4.
(11) (3R)-3-Hydroxyoctanoyl-[acyl-carrier protein] <=> trans-Oct-2-enoyl-[acp]. (3R)-3-Hydroxyoctanoyl-[acyl-carrier protein] <=> trans-Oct-2-enoyl-[acp] + H2O (R04537, EC 2.3.1.85, 4.2.1.-). Catalysed by fatty acid synthase, animal type: fasn; 3-hydroxyacyl-thioester dehydratase, animal type: rpp14.
(12) trans-Oct-2-enoyl-[acp] <=> Octanoyl-[acp]. Octanoyl-[acp] + NADP+ <=> trans-Oct-2-enoyl-[acp] + NADPH + H+ (R04959, EC 2.3.1.85, 1.3.1.-). Catalysed by fatty acid synthase, animal type: fasn; mitochondrial enoyl-[acyl-carrier protein] reductase / trans-2-enoyl-CoA reductase: mecr.
(13) Octanoyl-[acp] + Malonyl-[acyl-carrier protein] => 3-Oxodecanoyl-[acp]. Octanoyl-[acp] + Malonyl-[acyl-carrier protein] <=> 3-Oxodecanoyl-[acp] + CO2 + Acyl-carrier protein (R04960, EC 2.3.1.179, 2.3.1.85). Catalysed by fatty acid synthase, animal type: fasn; 3-oxoacyl-[acyl-carrier-protein] synthase II: 125019464, 125019465.
(14) 3-Oxodecanoyl-[acp] <=> (3R)-3-Hydroxydecanoyl-[acyl-carrier protein]. (3R)-3-Hydroxydecanoyl-[acyl-carrier protein] + NADP+ <=> 3-Oxodecanoyl-[acp] + NADPH (R04534, EC 2.3.1.85, 1.1.1.-). Catalysed by fatty acid synthase, animal type: fasn; carbonyl reductase 4 / 3-oxoacyl-[acyl-carrier protein] reductase beta subunit: cbr4.
(15) (3R)-3-Hydroxydecanoyl-[acyl-carrier protein] <=> trans-Dec-2-enoyl-[acp]. (3R)-3-Hydroxydecanoyl-[acyl-carrier protein] <=> trans-Dec-2-enoyl-[acp] + H2O (R04535, EC 2.3.1.85, 4.2.1.-). Catalysed by fatty acid synthase, animal type: fasn; 3-hydroxyacyl-thioester dehydratase, animal type: rpp14.
(16) trans-Dec-2-enoyl-[acp] <=> Decanoyl-[acp]. Decanoyl-[acp] + NADP+ <=> trans-Dec-2-enoyl-[acp] + NADPH + H+ (R04962, EC 2.3.1.85, 1.3.1.-). Catalysed by fatty acid synthase, animal type: fasn; mitochondrial enoyl-[acyl-carrier protein] reductase / trans-2-enoyl-CoA reductase: mecr.
(17) Decanoyl-[acp] + Malonyl-[acyl-carrier protein] => 3-Oxododecanoyl-[acp]. Decanoyl-[acp] + Malonyl-[acyl-carrier protein] <=> 3-Oxododecanoyl-[acp] + CO2 + Acyl-carrier protein (R04963, EC 2.3.1.179, 2.3.1.85). Catalysed by fatty acid synthase, animal type: fasn; 3-oxoacyl-[acyl-carrier-protein] synthase II: 125019464, 125019465.
(18) 3-Oxododecanoyl-[acp] <=> (3R)-3-Hydroxydodecanoyl-[acyl-carrier protein]. (3R)-3-Hydroxydodecanoyl-[acyl-carrier protein] + NADP+ <=> 3-Oxododecanoyl-[acp] + NADPH + H+ (R04964, EC 2.3.1.85, 1.1.1.-). Catalysed by fatty acid synthase, animal type: fasn; carbonyl reductase 4 / 3-oxoacyl-[acyl-carrier protein] reductase beta subunit: cbr4.
(19) (3R)-3-Hydroxydodecanoyl-[acyl-carrier protein] <=> trans-Dodec-2-enoyl-[acp]. (3R)-3-Hydroxydodecanoyl-[acyl-carrier protein] <=> trans-Dodec-2-enoyl-[acp] + H2O (R04965, EC 2.3.1.85, 4.2.1.-). Catalysed by fatty acid synthase, animal type: fasn; 3-hydroxyacyl-thioester dehydratase, animal type: rpp14.
(20) trans-Dodec-2-enoyl-[acp] <=> Dodecanoyl-[acyl-carrier protein]. Dodecanoyl-[acyl-carrier protein] + NADP+ <=> trans-Dodec-2-enoyl-[acp] + NADPH + H+ (R04725, EC 2.3.1.85, 1.3.1.-). Catalysed by fatty acid synthase, animal type: fasn; mitochondrial enoyl-[acyl-carrier protein] reductase / trans-2-enoyl-CoA reductase: mecr.
(21) Dodecanoyl-[acyl-carrier protein] + Malonyl-[acyl-carrier protein] => 3-Oxotetradecanoyl-[acp]. Dodecanoyl-[acyl-carrier protein] + Malonyl-[acyl-carrier protein] <=> 3-Oxotetradecanoyl-[acp] + CO2 + Acyl-carrier protein (R04726, EC 2.3.1.179, 2.3.1.85). Catalysed by fatty acid synthase, animal type: fasn; 3-oxoacyl-[acyl-carrier-protein] synthase II: 125019464, 125019465.
(22) 3-Oxotetradecanoyl-[acp] <=> (3R)-3-Hydroxytetradecanoyl-[acyl-carrier protein]. (3R)-3-Hydroxytetradecanoyl-[acyl-carrier protein] + NADP+ <=> 3-Oxotetradecanoyl-[acp] + NADPH + H+ (R04566, EC 2.3.1.85, 1.1.1.-). Catalysed by fatty acid synthase, animal type: fasn; carbonyl reductase 4 / 3-oxoacyl-[acyl-carrier protein] reductase beta subunit: cbr4.
(23) (3R)-3-Hydroxytetradecanoyl-[acyl-carrier protein] <=> trans-Tetradec-2-enoyl-[acp]. (3R)-3-Hydroxytetradecanoyl-[acyl-carrier protein] <=> trans-Tetradec-2-enoyl-[acp] + H2O (R04568, EC 2.3.1.85, 4.2.1.-). Catalysed by fatty acid synthase, animal type: fasn; 3-hydroxyacyl-thioester dehydratase, animal type: rpp14.
(24) trans-Tetradec-2-enoyl-[acp] <=> Tetradecanoyl-[acp]. Tetradecanoyl-[acp] + NADP+ <=> trans-Tetradec-2-enoyl-[acp] + NADPH + H+ (R04967, EC 2.3.1.85, 1.3.1.-). Catalysed by fatty acid synthase, animal type: fasn; mitochondrial enoyl-[acyl-carrier protein] reductase / trans-2-enoyl-CoA reductase: mecr.
(25) Tetradecanoyl-[acp] + Malonyl-[acyl-carrier protein] => 3-Oxohexadecanoyl-[acp]. Tetradecanoyl-[acp] + Malonyl-[acyl-carrier protein] <=> 3-Oxohexadecanoyl-[acp] + CO2 + Acyl-carrier protein (R04968, EC 2.3.1.179, 2.3.1.85). Catalysed by fatty acid synthase, animal type: fasn; 3-oxoacyl-[acyl-carrier-protein] synthase II: 125019464, 125019465.
(26) 3-Oxohexadecanoyl-[acp] <=> (3R)-3-Hydroxypalmitoyl-[acyl-carrier protein]. (3R)-3-Hydroxypalmitoyl-[acyl-carrier protein] + NADP+ <=> 3-Oxohexadecanoyl-[acp] + NADPH + H+ (R04543, EC 2.3.1.85, 1.1.1.-). Catalysed by fatty acid synthase, animal type: fasn; carbonyl reductase 4 / 3-oxoacyl-[acyl-carrier protein] reductase beta subunit: cbr4.
(27) (3R)-3-Hydroxypalmitoyl-[acyl-carrier protein] <=> trans-Hexadec-2-enoyl-[acp]. (3R)-3-Hydroxypalmitoyl-[acyl-carrier protein] <=> trans-Hexadec-2-enoyl-[acp] + H2O (R04544, EC 2.3.1.85, 4.2.1.-). Catalysed by fatty acid synthase, animal type: fasn; 3-hydroxyacyl-thioester dehydratase, animal type: rpp14.
(28) trans-Hexadec-2-enoyl-[acp] <=> Hexadecanoyl-[acp]. Hexadecanoyl-[acp] + NADP+ <=> trans-Hexadec-2-enoyl-[acp] + NADPH + H+ (R04970, EC 2.3.1.85, 1.3.1.-). Catalysed by fatty acid synthase, animal type: fasn; mitochondrial enoyl-[acyl-carrier protein] reductase / trans-2-enoyl-CoA reductase: mecr.

## Fatty acid biosynthesis, initiation (module M00082, complete in this genome)
(1) Acetyl-CoA <=> Malonyl-CoA. ATP + Acetyl-CoA + HCO3- <=> ADP + Orthophosphate + Malonyl-CoA (R00742, EC 6.4.1.2). Catalysed by acetyl-CoA carboxylase / biotin carboxylase 2: acacb (125011855); acetyl-CoA carboxylase / biotin carboxylase 1: acaca (125020738).
(2) Malonyl-CoA => Malonyl-[acyl-carrier protein]. Malonyl-CoA + Acyl-carrier protein <=> CoA + Malonyl-[acyl-carrier protein] (R01626, EC 2.3.1.39, 2.3.1.85). Catalysed by [acyl-carrier-protein] S-malonyltransferase: mcat (125000201); fatty acid synthase, animal type: fasn.
(3) From the substrate of step 1: Acetyl-CoA => Acetyl-[acyl-carrier protein]. Acetyl-CoA + Acyl-carrier protein <=> CoA + Acetyl-[acyl-carrier protein] (R01624, EC 2.3.1.85). Catalysed by fatty acid synthase, animal type: fasn.
(4) Acetyl-[acyl-carrier protein] + Malonyl-[acyl-carrier protein] => Acetoacetyl-[acp]. Reaction R04355 (fasn, 125019464, 125019465), as in step 1 of module M00083.

## Further reactions
  Hexadecanoic acid => Palmitoyl-CoA. ATP + Hexadecanoic acid + CoA <=> AMP + Palmitoyl-CoA + Diphosphate (R01280, EC 6.2.1.3). Catalysed by long-chain-fatty-acid---CoA ligase: acsl1a (125004091), acsl4a (125007957), 125008405, acsl3b (125010878), acsl2 (125012922), acsl3a (125013966), acsl6 (125021678), acsl5 (125023014); long-chain-fatty-acid---CoA ligase: acsbg2 (125009328), 125012849, acsbg1 (125015256).
  Acyl-[acyl-carrier protein] + Malonyl-[acyl-carrier protein] => 3-Oxoacyl-[acyl-carrier protein]. Acyl-[acyl-carrier protein] + Malonyl-[acyl-carrier protein] <=> 3-Oxoacyl-[acyl-carrier protein] + CO2 + Acyl-carrier protein (R02768, EC 2.3.1.179). Catalysed by 3-oxoacyl-[acyl-carrier-protein] synthase II: 125019464, 125019465.
  3-Oxoacyl-[acyl-carrier protein] <=> (3R)-3-Hydroxyacyl-[acyl-carrier protein]. (3R)-3-Hydroxyacyl-[acyl-carrier protein] + NADP+ <=> 3-Oxoacyl-[acyl-carrier protein] + NADPH + H+ (R02767, EC 1.1.1.-). Catalysed by carbonyl reductase 4 / 3-oxoacyl-[acyl-carrier protein] reductase beta subunit: cbr4.
  (3R)-3-Hydroxyacyl-[acyl-carrier protein] <=> trans-2,3-Dehydroacyl-[acyl-carrier protein]. (3R)-3-Hydroxyacyl-[acyl-carrier protein] <=> trans-2,3-Dehydroacyl-[acyl-carrier protein] + H2O (R10208, EC 4.2.1.-). Catalysed by 3-hydroxyacyl-thioester dehydratase, animal type: rpp14.
  trans-2,3-Dehydroacyl-[acyl-carrier protein] <=> Acyl-[acyl-carrier protein]. Acyl-[acyl-carrier protein] + NADP+ <=> trans-2,3-Dehydroacyl-[acyl-carrier protein] + NADPH + H+ (R01404, EC 1.3.1.-). Catalysed by fatty acid synthase, animal type: fasn; mitochondrial enoyl-[acyl-carrier protein] reductase / trans-2-enoyl-CoA reductase: mecr.
  Hexadecanoyl-[acp] + Malonyl-[acyl-carrier protein] => 3-Oxostearoyl-[acp]. Hexadecanoyl-[acp] + Malonyl-[acyl-carrier protein] <=> 3-Oxostearoyl-[acp] + Acyl-carrier protein + CO2 (R07762, EC 2.3.1.179). Catalysed by 3-oxoacyl-[acyl-carrier-protein] synthase II: 125019464, 125019465.
  Octanoyl-[acp] => Octanoic acid. Octanoyl-[acp] + H2O <=> Acyl-carrier protein + Octanoic acid (R08157, EC 3.1.2.21). Catalysed by medium-chain acyl-[acyl-carrier-protein] hydrolase: olah (125020273).
  Decanoyl-[acp] => Decanoic acid. Decanoyl-[acp] + H2O <=> Acyl-carrier protein + Decanoic acid (R08158, EC 3.1.2.21). Catalysed by medium-chain acyl-[acyl-carrier-protein] hydrolase: olah.
  Dodecanoyl-[acyl-carrier protein] => Dodecanoic acid. Dodecanoyl-[acyl-carrier protein] + H2O <=> Acyl-carrier protein + Dodecanoic acid (R04014, EC 3.1.2.21). Catalysed by medium-chain acyl-[acyl-carrier-protein] hydrolase: olah.
  Tetradecanoyl-[acp] => Tetradecanoic acid. Tetradecanoyl-[acp] + H2O <=> Acyl-carrier protein + Tetradecanoic acid (R08159, EC 3.1.2.14). Catalysed by fatty acid synthase, animal type: fasn.
  Hexadecanoyl-[acp] => Hexadecanoic acid. Hexadecanoyl-[acp] + H2O <=> Acyl-carrier protein + Hexadecanoic acid (R01706, EC 2.3.1.85). Catalysed by fatty acid synthase, animal type: fasn.
  Malonyl-CoA + Acetyl-CoA => Long-chain fatty acid. Acetyl-CoA + n Malonyl-CoA + 2n NADPH + 2n H+ <=> Long-chain fatty acid + n CO2 + 2n NADP+ + (n+1) CoA + n H2O (R05188, EC 2.3.1.85). Catalysed by fatty acid synthase, animal type: fasn.
  Long-chain fatty acid => Long-chain acyl-CoA. ATP + Long-chain fatty acid + CoA <=> AMP + Diphosphate + Long-chain acyl-CoA (R00390, EC 6.2.1.3). Catalysed by long-chain-fatty-acid---CoA ligase: acsl1a, acsl4a, 125008405, acsl3b, acsl2, acsl3a, acsl6, acsl5; long-chain-fatty-acid---CoA ligase: acsbg2, 125012849, acsbg1.
  Malonate => Malonyl-CoA. ATP + Malonate + CoA <=> AMP + Diphosphate + Malonyl-CoA (R12300, EC 6.2.1.76, 6.2.1.-). Catalysed by malonyl-CoA/methylmalonyl-CoA synthetase: acsf3 (125005483).
  Long-chain acyl-[acyl-carrier protein] => Long-chain fatty acid. Long-chain acyl-[acyl-carrier protein] + H2O <=> Acyl-carrier protein + Long-chain fatty acid (R12329, EC 3.1.2.21). Catalysed by medium-chain acyl-[acyl-carrier-protein] hydrolase: olah.

## Other genes on the map
  hsd17b8 (125019674): estradiol 17-beta-dehydrogenase 8 isoform X1 [K13370; EC 1.1.1.62, 1.1.1.239]

## Compounds on the reference map, across all species
Acetyl-CoA; Malonyl-CoA; Palmitoyl-CoA; Acyl-[acyl-carrier protein]; Acyl-carrier protein; Hexadecanoic acid; Malonate; Long-chain fatty acid; 3-Oxoacyl-[acyl-carrier protein]; trans-2,3-Dehydroacyl-[acyl-carrier protein]; (9Z)-Octadecenoic acid; Oleoyl-[acyl-carrier protein]; Malonyl-[acyl-carrier protein]; (3R)-3-Hydroxyacyl-[acyl-carrier protein]; Octadecanoic acid; Decanoic acid; Dodecanoic acid; Long-chain acyl-CoA; Acetyl-[acyl-carrier protein]; Octadecanoyl-[acyl-carrier protein]; cis-Dec-3-enoyl-[acp]; But-2-enoyl-[acyl-carrier protein]; (3R)-3-Hydroxybutanoyl-[acyl-carrier protein]; (3R)-3-Hydroxydecanoyl-[acyl-carrier protein]; (3R)-3-Hydroxyoctanoyl-[acyl-carrier protein]; (3R)-3-Hydroxypalmitoyl-[acyl-carrier protein]; (3R)-3-Hydroxytetradecanoyl-[acyl-carrier protein]; Dodecanoyl-[acyl-carrier protein]; Acetoacetyl-[acp]; Butyryl-[acp]; 3-Oxohexanoyl-[acp]; (3R)-3-Hydroxyhexanoyl-[acyl-carrier protein]; trans-Hex-2-enoyl-[acp]; Hexanoyl-[acp]; 3-Oxooctanoyl-[acp]; trans-Oct-2-enoyl-[acp]; Octanoyl-[acp]; 3-Oxodecanoyl-[acp]; trans-Dec-2-enoyl-[acp]; Decanoyl-[acp]; 3-Oxododecanoyl-[acp]; (3R)-3-Hydroxydodecanoyl-[acyl-carrier protein]; trans-Dodec-2-enoyl-[acp]; 3-Oxotetradecanoyl-[acp]; trans-Tetradec-2-enoyl-[acp]; Tetradecanoyl-[acp]; 3-Oxohexadecanoyl-[acp]; trans-Hexadec-2-enoyl-[acp]; Hexadecanoyl-[acp]; Octanoic acid; Tetradecanoic acid; (9Z)-Hexadecenoic acid; 3-Oxostearoyl-[acp]; (3R)-3-Hydroxyoctadecanoyl-[acyl-carrier protein]; (2E)-Octadecenoyl-[acp]; Hexadecenoyl-[acyl-carrier protein]; Long-chain acyl-[acyl-carrier protein]; n-7 Unsaturated acyl-[acyl-carrier protein]

## Modules complete in this genome
  beta-Oxidation, acyl-CoA synthesis (M00086)
  Fatty acid biosynthesis, initiation (M00082)
  Fatty acid biosynthesis, elongation (M00083)
  Fatty acid biosynthesis in mitochondria, animals (M00873)

## Related pathways
  Citrate cycle (TCA cycle); Fatty acid elongation; Fatty acid degradation; beta-Alanine metabolism; Glycerolipid metabolism; Glycerophospholipid metabolism; Pyruvate metabolism; Lipoic acid metabolism
